superpathway of gibberellin GA12 biosynthesis

Organism: Humulus lupulus
Source: HopCyc enzyme list, placed on PMN pathways by enzyme name (computationally predicted pathway/genome database)

Reactions in order:
[ent-kaurene biosynthesis I]
1. geranylgeranyl diphosphate => (-)-ent-copalyl diphosphate (EC 5.5.1.13; 5.5.1.13-RXN)
   enzyme: ent-copalyl diphosphate synthase, encoded by 000894F.G31, 000894F.G32
2. (-)-ent-copalyl diphosphate => diphosphate + ent-kaurene (EC 4.2.3.19; 4.2.3.19-RXN)
   enzyme: ent-kaurene synthase, encoded by 003884F.G2, 001114F.G5, 003884F.G3, 000422F.G10, 001114F.G6
[GA12 biosynthesis]
3. H+ + ent-kaurene + dioxygen + NADPH => H2O + NADP+ + ent-kaurenol (EC 1.14.13.78; 1.14.13.78-RXN)
   enzyme: ent-kaur-16-ene oxidase, encoded by 001392F.G34, 001449F.G24, 001589F.G30, 010748F.G4, 001440F.G9
4. ent-kaurenol + NADPH + H+ + dioxygen => ent-kaurenal + NADP+ + 2 H2O (EC 1.14.13.78; RXN-5242)
   enzyme: ent-kaurenol 19-dehydrogenase, encoded by 001392F.G34, 001449F.G24, 001589F.G30, 010748F.G4, 001440F.G9
5. ent-kaurenal + NADPH + dioxygen => ent-kaur-16-en-19-oate + NADP+ + H2O (EC 1.14.13.78; RXN-7580)
   enzyme: ent-kaurenal 19-hydroxylase, encoded by 001392F.G34, 001449F.G24, 001589F.G30, 010748F.G4, 001440F.G9
6. H+ + ent-kaur-16-en-19-oate + dioxygen + NADPH => ent-7α-hydroxykaur-16-en-19-oate + H2O + NADP+ (EC 1.14.13.79; 1.14.13.79-RXN)
   enzyme: ent-kaurenoate monooxygenase, encoded by 001557F.G12, 002482F.G7, 005139F.G19, 000422F.G48, 001201F.G10, 000363F.G37, 002125F.G12, 001201F.G9, 002017F.G11, 002003F.G6, 001689F.G25
7. ent-7α-hydroxykaur-16-en-19-oate + NADPH + H+ + dioxygen => gibberellin A12-aldehyde + NADP+ + 2 H2O (EC 1.14.13.79; RXN1F-160)
   no enzyme is linked to this step in the database
8. gibberellin A12-aldehyde + NADPH + dioxygen => gibberellin A12 + NADP+ + H2O (EC 1.14.13.79; RXN1F-161)
   enzyme: GA12-aldehyde monooxygenase, encoded by 001557F.G12, 002482F.G7, 005139F.G19, 000422F.G48, 001201F.G10, 000363F.G37, 002125F.G12, 001201F.G9, 002017F.G11, 002003F.G6, 001689F.G25

Genes (23): 000894F.G31, 000894F.G32, 003884F.G2, 001114F.G5, 003884F.G3, 000422F.G10, 001114F.G6, 001392F.G34, 001449F.G24, 001589F.G30, 010748F.G4, 001440F.G9, 001557F.G12, 002482F.G7, 005139F.G19, 000422F.G48, 001201F.G10, 000363F.G37, 002125F.G12, 001201F.G9, 002017F.G11, 002003F.G6, 001689F.G25

Identifier: PWY-5053
Pathway class: Gibberellin and Gibberellin Precursor Biosynthesis
Sub-pathways: GA12 biosynthesis; ent-kaurene biosynthesis I
Linked pathways: geranylgeranyl diphosphate -> geranylgeranyl diphosphate biosynthesis
Evidence in the reference record: computational

Summary (from the reference record of this pathway):
Note: The existence of this superpathway in poplar has been computationally predicted. A preliminary review by a curator indicates that the pathway might be relevant in poplar. Most importantly, GA12, which is derived from ent-kaurene, and many of its downstream products have been detected in Populus species [PMID 10888850, 11941469, 11867101, 19228336] and the steps of GA12 biosynthesis appear to be conserved among higher plants [PMID 16236158]. In addition, there is evidence for the transcription of a putative ent-copalyl diphosphate synthase in Populus tremula [PMID 16236158]. Nevertheless, the existence of this pathway in poplar has not been experimentally verified. For more information on the pathway please refer to the corresponding PlantCyc pathway linked to this page and please refer to the component subpathways linked to this pathway.
